putrescine biosynthesis II

Organism: Rosa chinensis
Source: RchinensisCyc enzyme list, placed on PMN pathways by enzyme name (computationally predicted pathway/genome database)

Identifier: PWY-43
Pathway class: Putrescine Biosynthesis
Part of: superpathway of polyamine biosynthesis II
Linked pathways: putrescine -> spermidine biosynthesis I
Evidence in the reference record: computational

Summary (from the reference record of this pathway):
General Information: The polyamines (the most common of which are putrescine, spermidine and spermine) are a group of positively charged organic polycations that are involved in many biological processes, including binding to nucleic acids, stabilizing membranes, and stimulating several enzymes. In plants, polyamines have been involved in senescence and morphogenesis [PMID 11537482]. Their specific molecular functions in vivo are however not yet fully understood. putrescine and spermidine are found in all life forms, and spermine is found mostly in eukaryotes. putrescine is formed from L-arginine by arginine decarboxylase (ADC) (this pathway or, putatively, via putrescine biosynthesis I). [Note: putrescine can also be formed directly from L-ornithine by ornithine decarboxylase (ODC; EC 4.1.1.7). However, it has been shown in the literature that Arabidopsis thaliana most likely lacks enzymes catalyzing reaction EC 4.1.1.17 [PMID 11576438] (but is present in other plant species).] There are two flavors of the ADC pathway. In both cases L-arginine is first converted to agmatine by a biosynthetic arginine decarboxylase. However, in enterobacteria and mycobacteria agmatine is converted directly to putrescine by the enzyme agmatinase (this pathway), while in higher plants, Pseudomonas spp., Aeromonas spp., and lactic bacteria, agmatine is first hydrolyzed by agmatine deiminase into N-carbamoylputrescine and ammonia, and putrescine is formed by removal of the ureido group from N-carbamoylputrescine by the enzyme N-carbamoylputrescine amidohydrolase (this pathway).

Reactions in order:
1. L-arginine + H+ => agmatine + CO2 (EC 4.1.1.19; ARGDECARBOX-RXN; location: periplasm (sensu Gram-negative Bacteria), cytosol)
   enzyme: arginine decarboxylase, biosynthetic, encoded by RcHm_v2.0_Chr6g0268211, RcHm_v2.0_Chr4g0397951
2. H2O + agmatine => ammonium + N-carbamoylputrescine (EC 3.5.3.12; AGMATINE-DEIMINASE-RXN)
   enzyme: agmatine deaminase, encoded by RcHm_v2.0_Chr2g0128461, RcHm_v2.0_Chr2g0129061, RcHm_v2.0_Chr7g0184081, RcHm_v2.0_Chr4g0407261, RcHm_v2.0_Chr4g0407271, RcHm_v2.0_Chr2g0164691
3. 2 H+ + N-carbamoylputrescine + H2O => putrescine + CO2 + ammonium (EC 3.5.1.53; N-CARBAMOYLPUTRESCINE-AMIDASE-RXN)
   enzyme: N-carbamoylputrescine amidohydrolase, encoded by RcHm_v2.0_Chr5g0045651, RcHm_v2.0_Chr5g0046351

Genes (10): RcHm_v2.0_Chr6g0268211, RcHm_v2.0_Chr4g0397951, RcHm_v2.0_Chr2g0128461, RcHm_v2.0_Chr2g0129061, RcHm_v2.0_Chr7g0184081, RcHm_v2.0_Chr4g0407261, RcHm_v2.0_Chr4g0407271, RcHm_v2.0_Chr2g0164691, RcHm_v2.0_Chr5g0045651, RcHm_v2.0_Chr5g0046351
